A KEGG organism pathway
Organism: Streptococcus sobrinus (Prokaryotes > Bacteria > Bacilli > Streptococcus)
Projected from a reference pathway through KEGG orthologs, so not all of it need apply to this organism.

Reaction sequence 1:
1. Chorismate => Anthranilate. Chorismate + Ammonia <=> Anthranilate + Pyruvate + H2O (R00985, EC 4.1.3.27). Catalysed by anthranilate synthase component I: DK181_03085; anthranilate synthase component II: DK181_03090. Alternatively: Chorismate + L-Glutamine <=> Anthranilate + Pyruvate + L-Glutamate (R00986, EC 4.1.3.27). Catalysed by anthranilate synthase component I: DK181_03085; anthranilate synthase component II: DK181_03090.
2. Anthranilate <=> N-(5-Phospho-D-ribosyl)anthranilate. N-(5-Phospho-D-ribosyl)anthranilate + Diphosphate <=> Anthranilate + 5-Phospho-alpha-D-ribose 1-diphosphate (R01073, EC 2.4.2.18). Catalysed by anthranilate phosphoribosyltransferase: trpD (DK181_03095).
3. N-(5-Phospho-D-ribosyl)anthranilate <=> 1-(2-Carboxyphenylamino)-1-deoxy-D-ribulose 5-phosphate (R03509, EC 5.3.1.24). Catalysed by phosphoribosylanthranilate isomerase: DK181_03105.
4. 1-(2-Carboxyphenylamino)-1-deoxy-D-ribulose 5-phosphate <=> Indoleglycerol phosphate. 1-(2-Carboxyphenylamino)-1-deoxy-D-ribulose 5-phosphate <=> Indoleglycerol phosphate + CO2 + H2O (R03508, EC 4.1.1.48). Catalysed by indole-3-glycerol phosphate synthase: DK181_03100.
5. Indoleglycerol phosphate <=> L-Tryptophan. L-Serine + Indoleglycerol phosphate <=> L-Tryptophan + D-Glyceraldehyde 3-phosphate + H2O (R02722, EC 4.2.1.20). Catalysed by tryptophan synthase alpha chain: DK181_03115; tryptophan synthase beta chain: trpB (DK181_03110).

Reaction sequence 2 (genes listed for only part of it):
1. Phosphoenolpyruvate + D-Erythrose 4-phosphate => 2-Dehydro-3-deoxy-D-arabino-heptonate 7-phosphate. Phosphoenolpyruvate + D-Erythrose 4-phosphate + H2O <=> 2-Dehydro-3-deoxy-D-arabino-heptonate 7-phosphate + Orthophosphate (R01826, EC 2.5.1.54). Catalysed by 3-deoxy-7-phosphoheptulonate synthase: DK181_02160, DK181_02165.
2. 2-Dehydro-3-deoxy-D-arabino-heptonate 7-phosphate => 3-Dehydroquinate. 2-Dehydro-3-deoxy-D-arabino-heptonate 7-phosphate <=> 3-Dehydroquinate + Orthophosphate (R03083, EC 4.2.3.4). Catalysed by 3-dehydroquinate synthase: DK181_04510.
3. 3-Dehydroquinate <=> 3-Dehydroshikimate. 3-Dehydroquinate <=> 3-Dehydroshikimate + H2O (R03084, EC 4.2.1.10). Catalysed by 3-dehydroquinate dehydratase I: DK181_04500.
4. 3-Dehydroshikimate <=> Shikimate. Reaction R02413. No gene is listed for this step.
5. Shikimate => Shikimate 3-phosphate. ATP + Shikimate <=> ADP + Shikimate 3-phosphate (R02412, EC 2.7.1.71). Catalysed by shikimate kinase: DK181_06745.
6. Shikimate 3-phosphate <=> 5-O-(1-Carboxyvinyl)-3-phosphoshikimate. Phosphoenolpyruvate + Shikimate 3-phosphate <=> Orthophosphate + 5-O-(1-Carboxyvinyl)-3-phosphoshikimate (R03460, EC 2.5.1.19). Catalysed by 3-phosphoshikimate 1-carboxyvinyltransferase: aroA (DK181_06750).
7. 5-O-(1-Carboxyvinyl)-3-phosphoshikimate => Chorismate. 5-O-(1-Carboxyvinyl)-3-phosphoshikimate <=> Chorismate + Orthophosphate (R01714, EC 4.2.3.5). Catalysed by chorismate synthase: aroC (DK181_04515).

Reaction sequence 3:
1. Chorismate <=> Prephenate (R01715, EC 5.4.99.5). Catalysed by chorismate mutase: DK181_03690.
2. Prephenate => Phenylpyruvate. Prephenate <=> Phenylpyruvate + H2O + CO2 (R01373, EC 4.2.1.51). Catalysed by prephenate dehydratase: DK181_06740.
3. Phenylpyruvate <=> L-Phenylalanine. L-Phenylalanine + 2-Oxoglutarate <=> Phenylpyruvate + L-Glutamate (R00694, EC 2.6.1.9). Catalysed by histidinol-phosphate aminotransferase: DK181_04425.

Reaction sequence 4:
1. Chorismate <=> Prephenate. Reaction R01715 (DK181_03690), as in step 1 of reaction sequence 3.
2. Prephenate <=> 3-(4-Hydroxyphenyl)pyruvate. Prephenate + NAD+ <=> 3-(4-Hydroxyphenyl)pyruvate + CO2 + NADH + H+ (R01728, EC 1.3.1.12). Catalysed by prephenate dehydrogenase: DK181_04520.
3. 3-(4-Hydroxyphenyl)pyruvate <=> L-Tyrosine. L-Tyrosine + 2-Oxoglutarate <=> 3-(4-Hydroxyphenyl)pyruvate + L-Glutamate (R00734, EC 2.6.1.9). Catalysed by histidinol-phosphate aminotransferase: DK181_04425.

Further reactions:
- L-Arogenate => L-Phenylalanine. L-Arogenate <=> L-Phenylalanine + H2O + CO2 (R00691, EC 4.2.1.51). Catalysed by prephenate dehydratase: DK181_06740.
- Indoleglycerol phosphate <=> Indole. Indoleglycerol phosphate <=> Indole + D-Glyceraldehyde 3-phosphate (R02340, EC 4.2.1.20). Catalysed by tryptophan synthase alpha chain: DK181_03115; tryptophan synthase beta chain: trpB.
- Indole => L-Tryptophan. L-Serine + Indole <=> L-Tryptophan + H2O (R00674, EC 4.2.1.20). Catalysed by tryptophan synthase alpha chain: DK181_03115; tryptophan synthase beta chain: trpB.

This pathway is Phenylalanine, tyrosine and tryptophan biosynthesis - Streptococcus sobrinus.
KEGG pathway ssob00400
Class: Metabolism > Amino acid metabolism

Modules complete in this genome:
- Tryptophan biosynthesis, chorismate => tryptophan (M00023)
